Pathway: Lysine biosynthesis - Thermococcus eurythermalis
KEGG pathway teu00300
Organism: Thermococcus eurythermalis (Prokaryotes > Archaea > Methanobacteriota > Thermococcus)
Genes are placed on KEGG's reference pathway by orthology. The organism may not use every step.
Class: Metabolism > Amino acid metabolism

[Reactions]
* 2-Oxoadipate <=> L-2-Aminoadipate. L-2-Aminoadipate + 2-Oxoglutarate <=> 2-Oxoadipate + L-Glutamate (R01939, EC 2.6.1.39). Catalysed by 2-aminoadipate transaminase: TEU_00615.
* 4-Phospho-L-aspartate => L-Aspartate 4-semialdehyde. L-Aspartate 4-semialdehyde + Orthophosphate + NADP+ <=> 4-Phospho-L-aspartate + NADPH + H+ (R02291, EC 1.2.1.11). Catalysed by aspartate-semialdehyde dehydrogenase: TEU_05590.
* N-Succinyl-LL-2,6-diaminoheptanedioate => LL-2,6-Diaminoheptanedioate. N-Succinyl-LL-2,6-diaminoheptanedioate + H2O <=> Succinate + LL-2,6-Diaminoheptanedioate (R02734, EC 3.5.1.18). Catalysed by succinyl-diaminopimelate desuccinylase: TEU_03445, TEU_01310.
* L-Homoserine <=> L-Aspartate 4-semialdehyde. L-Homoserine + NAD+ <=> L-Aspartate 4-semialdehyde + NADH + H+ (R01773, EC 1.1.1.3). Catalysed by homoserine dehydrogenase: TEU_04780.
* L-Homoserine <=> L-Aspartate 4-semialdehyde. L-Homoserine + NADP+ <=> L-Aspartate 4-semialdehyde + NADPH + H+ (R01775, EC 1.1.1.3). Catalysed by homoserine dehydrogenase: TEU_04780.
